L-homocysteine biosynthesis in Nitratireductor aquibiodomus

Class: Amino-acid biosynthesis. Proteins placed by automatic annotation (unreviewed entries).

Sub-pathway: L-homocysteine from S-adenosyl-L-homocysteine
Step 1 of 1: adenosylhomocysteinase (EC 3.13.2.1). Genes: ahcY (SAMN05216452_2384, A0A1H4KQC9)
  S-adenosyl-L-homocysteine + H2O = L-homocysteine + adenosine [RHEA:21708]
